# Cell cycle > organelle machineries > DNA replication > genome stability maintenance > RecG-type DNA translocase

Organism: Ostreococcus lucimarinus
Source: MapMan bin assignment (Mercator4 X4, Ensembl Plants 39)

Genes assigned to this bin (1):
- OSTLU_34911 (predicted protein)

Identifier: 13.5.1.8.2
Parent bin: Cell cycle > organelle machineries > DNA replication > genome stability maintenance
